A KEGG organism pathway
Organism: Kroppenstedtia eburnea (Prokaryotes > Bacteria > Bacilli > Kroppenstedtia)
The steps and any description are KEGG's general ones. This genome's genes are matched to them by orthology.

Reaction sequence 1 (genes listed for only part of it):
1. Acetyl-CoA <=> Acetoacetyl-CoA. 2 Acetyl-CoA <=> CoA + Acetoacetyl-CoA (R00238, EC 2.3.1.9). Catalysed by acetyl-CoA C-acetyltransferase: GXN75_17055.
2. Acetoacetyl-CoA + Acetyl-CoA => (S)-3-Hydroxy-3-methylglutaryl-CoA. Reaction R01978. No gene is listed for this step.
3. (S)-3-Hydroxy-3-methylglutaryl-CoA => Acetoacetate + Acetyl-CoA. (S)-3-Hydroxy-3-methylglutaryl-CoA <=> Acetyl-CoA + Acetoacetate (R01360, EC 4.1.3.4). Catalysed by hydroxymethylglutaryl-CoA lyase: GXN75_11220.
4. Acetoacetate <=> (R)-3-Hydroxybutanoate. (R)-3-Hydroxybutanoate + NAD+ <=> Acetoacetate + NADH + H+ (R01361, EC 1.1.1.30). Catalysed by 3-hydroxybutyrate dehydrogenase: GXN75_14095.
5. From the product of step 3: Acetoacetate => Acetone. Reaction R01366. No gene is listed for this step.

Further reactions:
  Succinate semialdehyde => Succinate. Succinate semialdehyde + NAD+ + H2O <=> Succinate + NADH + H+ (R00713, EC 1.2.1.16). Catalysed by succinate-semialdehyde dehydrogenase / glutarate-semialdehyde dehydrogenase: GXN75_04755.
  Succinate semialdehyde => Succinate. Succinate semialdehyde + NADP+ + H2O <=> Succinate + NADPH + H+ (R00714, EC 1.2.1.16, 1.2.1.79). Catalysed by succinate-semialdehyde dehydrogenase / glutarate-semialdehyde dehydrogenase: GXN75_04755.
  Succinate <=> Fumarate. Quinone + Succinate <=> Hydroquinone + Fumarate (R02164, EC 1.3.5.1). Catalysed by succinate dehydrogenase flavoprotein subunit: sdhA (GXN75_06945); succinate dehydrogenase iron-sulfur subunit: sdhB (GXN75_06950); succinate dehydrogenase cytochrome b subunit: GXN75_06940.
  (R)-Malate <=> Pyruvate. (R)-Malate + NAD+ <=> Pyruvate + CO2 + NADH + H+ (R00215, EC 1.1.1.83). Catalysed by tartrate dehydrogenase/decarboxylase / D-malate dehydrogenase: GXN75_04315.
  Pyruvate => (S)-2-Acetolactate. (S)-2-Acetolactate + CO2 <=> 2 Pyruvate (R00226, EC 2.2.1.6). Catalysed by acetolactate synthase I/II/III large subunit: ilvB (GXN75_06585), ilvB (GXN75_10215); acetolactate synthase I/III small subunit: ilvN (GXN75_06590).
  Pyruvate => Acetyl-CoA. 2 Reduced ferredoxin + Acetyl-CoA + CO2 + 2 H+ <=> 2 Oxidized ferredoxin + Pyruvate + CoA (R01196, EC 1.2.7.11). Catalysed by 2-oxoglutarate/2-oxoacid ferredoxin oxidoreductase subunit alpha: GXN75_09375; 2-oxoglutarate/2-oxoacid ferredoxin oxidoreductase subunit beta: GXN75_09370.
  Butanoyl-CoA => Crotonoyl-CoA. Butanoyl-CoA + FAD <=> FADH2 + Crotonoyl-CoA (R01175, EC 1.3.8.1). Catalysed by butyryl-CoA dehydrogenase: GXN75_17040.
  Crotonoyl-CoA <=> (S)-3-Hydroxybutanoyl-CoA. (S)-3-Hydroxybutanoyl-CoA <=> Crotonoyl-CoA + H2O (R03026, EC 4.2.1.150, 4.2.1.17). Catalysed by enoyl-CoA hydratase: GXN75_03345; short-chain-enoyl-CoA hydratase: GXN75_10280, GXN75_11215, GXN75_16550.
  (S)-3-Hydroxybutanoyl-CoA <=> Acetoacetyl-CoA. (S)-3-Hydroxybutanoyl-CoA + NAD+ <=> Acetoacetyl-CoA + NADH + H+ (R01975, EC 1.1.1.35). Catalysed by 3-hydroxyacyl-CoA dehydrogenase: GXN75_15570.
  (S)-3-Hydroxybutanoyl-CoA <=> Acetoacetyl-CoA. (S)-3-Hydroxybutanoyl-CoA + NADP+ <=> Acetoacetyl-CoA + NADPH + H+ (R01976, EC 1.1.1.157). Catalysed by 3-hydroxybutyryl-CoA dehydrogenase: GXN75_04350, GXN75_05600, GXN75_05605, GXN75_17050.
  Glutaconyl-1-CoA => Crotonoyl-CoA. Glutaconyl-1-CoA <=> Crotonoyl-CoA + CO2 (R03028, EC 1.3.8.6, 7.2.4.5). Catalysed by carboxybiotin decarboxylase: GXN75_12385.

The pathway described above: Butanoate metabolism - Kroppenstedtia eburnea
KEGG pathway keb00650
Class: Metabolism > Carbohydrate metabolism
